# Protein homeostasis > ubiquitin-proteasome system > ubiquitin-fold protein deconjugation > ubiquitin deconjugation > UBP deubiquitinase activities > deubiquitinase (UBP1-2)

Organism: Chenopodium quinoa
Source: MapMan bin assignment (MapMan store resource 546)

Genes assigned to this bin (2):
- aur62018591-ra
- aur62020827-ra

Identifier: 19.2.3.1.1.1
Parent bin: Protein homeostasis > ubiquitin-proteasome system > ubiquitin-fold protein deconjugation > ubiquitin deconjugation > UBP deubiquitinase activities
